Organism: Natrinema halophilum. Proteins placed by automatic annotation (unreviewed entries).

Sub-pathway: L-serine from 3-phospho-D-glycerate
Step 1 of 3: phosphoglycerate dehydrogenase (EC 1.1.1.95). Genes: HYG82_13880 (A0A7D5GIK0)
  (2R)-3-phosphoglycerate + NAD(+) = 3-phosphooxypyruvate + NADH + H(+) [RHEA:12641]

Not placed at a step:
Other members. Genes: serB (HYG82_13900, A0A7D5GM58)

Pathway: L-serine biosynthesis (amino-acid biosynthesis) in Natrinema halophilum.
